Organism: Cardamine hirsuta
Source: MapMan bin assignment (PLAZA 5.0)

Genes assigned to this bin (1):
- CARHR271540

MapMan bin: Cell wall organisation > cutin and suberin > cuticular lipid formation > alkane-forming pathway > CER1-CER3 alkane-forming complex > aldehyde-generating component CER3
Identifier: 21.9.1.7.1.2
Parent bin: Cell wall organisation > cutin and suberin > cuticular lipid formation > alkane-forming pathway > CER1-CER3 alkane-forming complex
